Organism: Sphingobium terrigena. Proteins placed by automatic annotation (unreviewed entries).

Sub-pathway: 7,8-diaminononanoate from 8-amino-7-oxononanoate (SAM route)
Step 1 of 1: adenosylmethionine--8-amino-7-oxononanoate transaminase (EC 2.6.1.62). Genes: bioA (D0Z70_12370, A0A418YRL5)
  (8S)-8-amino-7-oxononanoate + S-adenosyl-L-methionine = S-adenosyl-4-methylsulfanyl-2-oxobutanoate + (7R,8S)-7,8-diammoniononanoate [RHEA:16861]

Sub-pathway: biotin from 7,8-diaminononanoate
Step 1 of 2: dethiobiotin synthase (EC 6.3.3.3). Genes: bioD (D0Z70_19615, A0A418YN18), bioD (D0Z70_12395, A0A418YRJ9)
  (7R,8S)-7,8-diammoniononanoate + CO2 + ATP = (4R,5S)-dethiobiotin + ADP + phosphate + 3 H(+) [RHEA:15805]
  (7R,8S)-8-amino-7-(carboxyamino)nonanoate + ATP = (4R,5S)-dethiobiotin + ADP + phosphate + H(+) [RHEA:63684]
Step 2 of 2: biotin synthase (EC 2.8.1.6). Genes: bioB (D0Z70_09720, A0A418YT62)
  (4R,5S)-dethiobiotin + (sulfur carrier)-SH + 2 reduced [2Fe-2S]-[ferredoxin] + 2 S-adenosyl-L-methionine = (sulfur carrier)-H + biotin + 2 5'-deoxyadenosine + 2 L-methionine + 2 oxidized [2Fe-2S]-[ferredoxin] [RHEA:22060]

Pathway: biotin biosynthesis (cofactor biosynthesis) in Sphingobium terrigena.
